Gluconeogenesis in Halobacillus dabanensis

Class: Carbohydrate biosynthesis. Proteins placed by automatic annotation (unreviewed entries).

Member: fructose-bisphosphatase (EC 3.1.3.11). Genes: fbp (SAMN04487936_11171, A0A1I3YLT2)
  beta-D-fructose 1,6-bisphosphate + H2O = beta-D-fructose 6-phosphate + phosphate [RHEA:11064]
Member: glucose-6-phosphate isomerase (EC 5.3.1.9). Genes: pgi (SAMN04487936_10235, A0A1I3R259)
  alpha-D-glucose 6-phosphate = beta-D-fructose 6-phosphate [RHEA:11816]
Member: triose-phosphate isomerase (EC 5.3.1.1). Genes: tpiA (SAMN04487936_102161, A0A1I3RCM5), SAMN04487936_102491 (A0A1I3S0L0)
  D-glyceraldehyde 3-phosphate = dihydroxyacetone phosphate [RHEA:18585]
Member: phosphoenolpyruvate carboxykinase (ATP) (EC 4.1.1.49). Genes: pckA (SAMN04487936_10215, A0A1I3QY86)
  oxaloacetate + ATP = phosphoenolpyruvate + ADP + CO2 [RHEA:18617]
Member: L-serine ammonia-lyase (EC 4.3.1.17). Genes: SAMN04487936_105332 (A0A1I3VKW4)
  L-serine = pyruvate + NH4(+) [RHEA:19169]
